A KEGG organism pathway
Organism: Thioploca ingrica (Prokaryotes > Bacteria > other Gammaproteobacteria > Thioploca)
Derived from the reference map by orthology, which does not show that the pathway is active here.

[Reaction sequence 1 (genes listed for only part of it)]
Step 1: Sulfur-carrier protein => Adenylyl-[sulfur-carrier protein]. Reaction R07459. No gene is listed for this step.
Step 2: Adenylyl-[sulfur-carrier protein] => Thiocarboxy-[sulfur-carrier protein]. Reaction R07461. No gene is listed for this step.
Step 3: New starting compound: Glycine => Iminoglycine. Glycine + Oxygen <=> Iminoglycine + Hydrogen peroxide (R07463, EC 1.4.3.19). Catalysed by glycine oxidase: THII_1154.
Step 4: 1-Deoxy-D-xylulose 5-phosphate + Iminoglycine + Thiocarboxy-[sulfur-carrier protein] => 2-[(2R,5Z)-2-Carboxy-4-methylthiazol-5(2H)-ylidene]ethyl phosphate. 1-Deoxy-D-xylulose 5-phosphate + Iminoglycine + Thiocarboxy-[sulfur-carrier protein] <=> 2-[(2R,5Z)-2-Carboxy-4-methylthiazol-5(2H)-ylidene]ethyl phosphate + Sulfur-carrier protein + 2 H2O (R10247, EC 2.8.1.10). Catalysed by thiazole synthase: THII_3081.
Step 5: 2-[(2R,5Z)-2-Carboxy-4-methylthiazol-5(2H)-ylidene]ethyl phosphate => 2-(2-Carboxy-4-methylthiazol-5-yl)ethyl phosphate. Reaction R09977. No gene is listed for this step.
Step 6: New starting compound: Aminoimidazole ribotide => 4-Amino-2-methyl-5-(phosphooxymethyl)pyrimidine. Aminoimidazole ribotide + S-Adenosyl-L-methionine <=> 4-Amino-2-methyl-5-(phosphooxymethyl)pyrimidine + 5'-Deoxyadenosine + L-Methionine + Formate + CO (R03472, EC 4.1.99.17). Catalysed by phosphomethylpyrimidine synthase: THII_2171.
Step 7: 4-Amino-2-methyl-5-(phosphooxymethyl)pyrimidine => 4-Amino-5-hydroxymethyl-2-methylpyrimidine diphosphate. ATP + 4-Amino-2-methyl-5-(phosphooxymethyl)pyrimidine <=> ADP + 4-Amino-5-hydroxymethyl-2-methylpyrimidine diphosphate (R04509, EC 2.7.4.7). Catalysed by hydroxymethylpyrimidine/phosphomethylpyrimidine kinase: THII_2341.
Step 8: 4-Amino-5-hydroxymethyl-2-methylpyrimidine diphosphate + 2-(2-Carboxy-4-methylthiazol-5-yl)ethyl phosphate => Thiamin monophosphate. 4-Amino-5-hydroxymethyl-2-methylpyrimidine diphosphate + 2-(2-Carboxy-4-methylthiazol-5-yl)ethyl phosphate <=> Thiamin monophosphate + Diphosphate + CO2 (R10712, EC 2.5.1.3). Catalysed by thiamine-phosphate pyrophosphorylase: THII_2342.
Step 9: Thiamin monophosphate => Thiamin diphosphate. ATP + Thiamin monophosphate <=> ADP + Thiamin diphosphate (R00617, EC 2.7.4.16). Catalysed by thiamine-monophosphate kinase: THII_1430.

[Reaction sequence 2 (genes listed for only part of it)]
Step 1: 5-(2-Hydroxyethyl)-4-methylthiazole => 4-Methyl-5-(2-phosphooxyethyl)thiazole. Reaction R04448. No gene is listed for this step.
Step 2: New starting compound: 4-Amino-5-hydroxymethyl-2-methylpyrimidine => 4-Amino-2-methyl-5-(phosphooxymethyl)pyrimidine. ATP + 4-Amino-5-hydroxymethyl-2-methylpyrimidine <=> ADP + 4-Amino-2-methyl-5-(phosphooxymethyl)pyrimidine (R03471, EC 2.7.1.49). Catalysed by hydroxymethylpyrimidine/phosphomethylpyrimidine kinase: THII_2341.
Step 3: 4-Amino-2-methyl-5-(phosphooxymethyl)pyrimidine => 4-Amino-5-hydroxymethyl-2-methylpyrimidine diphosphate. Reaction R04509 (THII_2341), as in step 7 of reaction sequence 1.
Step 4: 4-Amino-5-hydroxymethyl-2-methylpyrimidine diphosphate + 4-Methyl-5-(2-phosphooxyethyl)thiazole => Thiamin monophosphate. 4-Amino-5-hydroxymethyl-2-methylpyrimidine diphosphate + 4-Methyl-5-(2-phosphooxyethyl)thiazole <=> Diphosphate + Thiamin monophosphate (R03223, EC 2.5.1.3). Catalysed by thiamine-phosphate pyrophosphorylase: THII_2342.

[Further reactions]
Thiamin diphosphate => Thiamin triphosphate. Thiamin diphosphate + ADP <=> Thiamin triphosphate + AMP (R11319, EC 2.7.4.3). Catalysed by adenylate kinase: THII_2611.
D-Glyceraldehyde 3-phosphate + Pyruvate => 1-Deoxy-D-xylulose 5-phosphate. Pyruvate + D-Glyceraldehyde 3-phosphate <=> 1-Deoxy-D-xylulose 5-phosphate + CO2 (R05636, EC 2.2.1.7). Catalysed by 1-deoxy-D-xylulose-5-phosphate synthase: THII_1465.
[Enzyme]-cysteine + L-Cysteine => [Enzyme]-S-sulfanylcysteine. [Enzyme]-cysteine + L-Cysteine <=> [Enzyme]-S-sulfanylcysteine + L-Alanine (R07460, EC 2.8.1.7). Catalysed by cysteine desulfurase: THII_2636.

The pathway described above: Thiamine metabolism - Thioploca ingrica
KEGG pathway tig00730
Class: Metabolism > Metabolism of cofactors and vitamins
